L-isoleucine biosynthesis in Flavobacterium sandaracinum

Class: Amino-acid biosynthesis. Proteins placed by automatic annotation (unreviewed entries).

Sub-pathway: L-isoleucine from 2-oxobutanoate
Step 1 of 4: acetolactate synthase (EC 2.2.1.6). Genes: ilvB (E0F91_15985, A0A4R5CMZ9), ilvN (E0F91_15990, A0A4R5CPD1)
  2 pyruvate + H(+) = (2S)-2-acetolactate + CO2 [RHEA:25249]
Step 3 of 4: dihydroxy-acid dehydratase (EC 4.2.1.9). Genes: ilvD (E0F91_15980, A0A4R5CK04)
  (2R,3R)-2,3-dihydroxy-3-methylpentanoate = (S)-3-methyl-2-oxopentanoate + H2O [RHEA:27694]
  (2R)-2,3-dihydroxy-3-methylbutanoate = 3-methyl-2-oxobutanoate + H2O [RHEA:24809]
Step 4 of 4: branched-chain-amino-acid transaminase (EC 2.6.1.42). Genes: E0F91_00120 (A0A4R5DBA9)
  L-isoleucine + 2-oxoglutarate = (S)-3-methyl-2-oxopentanoate + L-glutamate [RHEA:24801]
  L-leucine + 2-oxoglutarate = 4-methyl-2-oxopentanoate + L-glutamate [RHEA:18321]
  L-valine + 2-oxoglutarate = 3-methyl-2-oxobutanoate + L-glutamate [RHEA:24813]

Not placed at a step:
Other members. Genes: ilvC (E0F91_15995, A0A4R5CK37)
